Cellular respiration > oxidative phosphorylation > ATP synthase complex > membrane MF0 subcomplex > subunit g
Oryza sativa ssp. indica, MapMan bin assignment (PLAZA 5.0)

Identifier: 2.4.6.1.5
Parent bin: Cellular respiration > oxidative phosphorylation > ATP synthase complex > membrane MF0 subcomplex

Genes assigned to this bin (3):
- OsR498G0101474200.01
- OsR498G0101908000.01
- OsR498G0511243700.01
